Pathway: Histidine metabolism - Vulcanisaeta moutnovskia
KEGG pathway vmo00340
Organism: Vulcanisaeta moutnovskia (Prokaryotes > Archaea > Thermoproteota > Vulcanisaeta)
Derived from the reference map by orthology, which does not show that the pathway is active here.
Class: Metabolism > Amino acid metabolism

[Histidine degradation, histidine => N-formiminoglutamate => glutamate (module M00045, partly present)]
1) L-Histidine => Urocanate. L-Histidine <=> Urocanate + Ammonia (R01168, EC 4.3.1.3). Catalysed by histidine ammonia-lyase: VMUT_0779.
2) Urocanate => 4-Imidazolone-5-propanoate. 4-Imidazolone-5-propanoate <=> Urocanate + H2O (R02914, EC 4.2.1.49). Catalysed by urocanate hydratase: VMUT_0791.
3) 4-Imidazolone-5-propanoate => N-Formimino-L-glutamate. 4-Imidazolone-5-propanoate + H2O <=> N-Formimino-L-glutamate (R02288, EC 3.5.2.7). Catalysed by imidazolonepropionase: VMUT_0775.
4) N-Formimino-L-glutamate => N-Formyl-L-glutamate. Reaction R02286. No gene is listed for this step.
5) N-Formyl-L-glutamate => L-Glutamate. Reaction R00525. No gene is listed for this step.

[Further reactions]
- Imidazole-4-acetaldehyde => Imidazole-4-acetate. Imidazole-4-acetaldehyde + NAD+ + H2O <=> Imidazole-4-acetate + NADH + H+ (R04065, EC 1.2.1.3). Catalysed by aldehyde dehydrogenase (NAD+): VMUT_1167.
